AMP biosynthesis via salvage pathway in Hathewaya histolytica

Class: Purine metabolism. Proteins placed by automatic annotation (unreviewed entries).

Sub-pathway: AMP from ADP
Step 1 of 1: adenylate kinase (EC 2.7.4.3). Genes: adk (NCTC503_02418, A0A4V6KEI4)
  AMP + ATP = 2 ADP [RHEA:12973]

Sub-pathway: AMP from adenine
Step 1 of 1: adenine phosphoribosyltransferase (EC 2.4.2.7). Genes: apt (NCTC503_01954, A0A4V6KDY2)
  AMP + diphosphate = 5-phospho-alpha-D-ribose 1-diphosphate + adenine [RHEA:16609]
